A KEGG organism pathway
Organism: Corallococcus exiguus (Prokaryotes > Bacteria > Myxococcota > Corallococcus)
Derived from the reference map by orthology, which does not show that the pathway is active here.

[Reactions]
  UDP-glucose <=> UDP-glucuronate. UDP-glucose + H2O + 2 NAD+ <=> UDP-glucuronate + 2 NADH + 2 H+ (R00286, EC 1.1.1.22). Catalysed by UDPglucose 6-dehydrogenase: ACN6A2_12240.
  D-Glucose 1-phosphate => UDP-glucose. UTP + D-Glucose 1-phosphate <=> Diphosphate + UDP-glucose (R00289, EC 2.7.7.9). Catalysed by UTP--glucose-1-phosphate uridylyltransferase: galU (ACN6A2_10525).
  D-Ribulose 5-phosphate <=> D-Xylulose 5-phosphate (R01529, EC 5.1.3.1). Catalysed by ribulose-phosphate 3-epimerase: rpe (ACN6A2_23535).

Name of this pathway: Pentose and glucuronate interconversions - Corallococcus exiguus
KEGG pathway cexi00040
Class: Metabolism > Carbohydrate metabolism
